Organism: Umbelopsis isabellina. Proteins placed by automatic annotation (unreviewed entries).

Sub-pathway: 7,8-dihydrofolate from 2-amino-4-hydroxy-6-hydroxymethyl-7,8-dihydropteridine diphosphate and 4-aminobenzoate
Step 1 of 2: dihydropteroate synthase (EC 2.5.1.15); 2-amino-4-hydroxy-6-hydroxymethyldihydropteridine diphosphokinase (EC 2.7.6.3); dihydroneopterin aldolase (EC 4.1.2.25). Genes: INT43_007607 (A0A8H7PNA1)
  (7,8-dihydropterin-6-yl)methyl diphosphate + 4-aminobenzoate = 7,8-dihydropteroate + diphosphate [RHEA:19949]
  6-hydroxymethyl-7,8-dihydropterin + ATP = (7,8-dihydropterin-6-yl)methyl diphosphate + AMP + H(+) [RHEA:11412]
  7,8-dihydroneopterin = 6-hydroxymethyl-7,8-dihydropterin + glycolaldehyde [RHEA:10540]

Not placed at a step:
Other members. Genes: INT43_008675 (A0A8H7PWG0)

Pathway: tetrahydrofolate biosynthesis (cofactor biosynthesis) in Umbelopsis isabellina.
